# ERH
Organism: Homo sapiens
Evidence: text mining, prediction, high-throughput screens or automatic expansion of pathway diagrams; not curated as such by hand
Identifier: P84090
Protein name: Enhancer of rudimentary homolog

Text-mined or predicted regulation:
Transcription factors without a cited paper, each regulates transcription of ERH: CEBPA, ETS1, FOXA1 [PAZAR, DoRothEA confidence D]; E2F1, E2F2 [RegNetwork, TRED, DoRothEA confidence D]; E2F4 [ARACNe-GTEx, PAZAR, DoRothEA confidence D]; ELK1 [HOCOMOCO, ReMap, DoRothEA confidence C]; SP2 [ReMap, DoRothEA confidence D]; YY1 [ENCODE-proximal]; ZBTB33 [HOCOMOCO, JASPAR, ReMap, DoRothEA confidence C]